A KEGG organism pathway
Organism: Flavobacterium cerinum (Prokaryotes > Bacteria > Bacteroidota > Flavobacterium)
The steps and any description are KEGG's general ones. This genome's genes are matched to them by orthology.

[Reactions]
Anthranilate => Anthraniloyl-CoA. ATP + Anthranilate + CoA <=> AMP + Diphosphate + Anthraniloyl-CoA (R00982, EC 6.2.1.32). Catalysed by 2-aminobenzoate-CoA ligase: NOX80_13295.
Anthraniloyl-CoA => 2-Amino-5-oxocyclohex-1-enecarbonyl-CoA. Anthraniloyl-CoA + Oxygen + 2 NADH + 2 H+ <=> 2-Amino-5-oxocyclohex-1-enecarbonyl-CoA + H2O + 2 NAD+ (R03998, EC 1.14.13.40). Catalysed by anthraniloyl-CoA monooxygenase: NOX80_13290.
Anthraniloyl-CoA => 2-Amino-5-oxocyclohex-1-enecarbonyl-CoA. Anthraniloyl-CoA + Oxygen + 2 NADPH + 2 H+ <=> 2-Amino-5-oxocyclohex-1-enecarbonyl-CoA + H2O + 2 NADP+ (R03999, EC 1.14.13.40). Catalysed by anthraniloyl-CoA monooxygenase: NOX80_13290.
Benzonitrile => Benzoate. Benzonitrile + 2 H2O <=> Benzoate + Ammonia (R05591, EC 3.5.5.1). Catalysed by nitrilase: NOX80_13310.

This pathway is Aminobenzoate degradation - Flavobacterium cerinum.
KEGG pathway fcu00627
Class: Metabolism > Xenobiotics biodegradation and metabolism
